Translation factors in Demequina sediminis NBRC 112286

Genome GCF_030296675.1 (Actinomycetota); 8 of 21 orthologous groups present.

- TufA, Translation elongation factor EF-Tu, a GTPase (COG0050): QUE44_RS12665 (WP_286214964.1, 396 aa)
- Pth, Peptidyl-tRNA hydrolase (COG0193; EC 3.1.1.29): QUE44_RS08100 (WP_286216723.1, 190 aa)
- PrfA, Protein chain release factor RF1 (COG0216): QUE44_RS00435 (WP_286215289.1, 360 aa)
- Efp, Translation elongation factor P (EF-P)/translation initiation factor 5A (eIF-5A) (COG0231): QUE44_RS03690 (WP_286215925.1, 187 aa)
- InfC, Translation initiation factor IF-3 (COG0290): QUE44_RS05330 (WP_286216289.1, 232 aa)
- InfA, Translation initiation factor IF-1 (COG0361): QUE44_RS12805 (WP_042213122.1, 73 aa)
- FusA, Translation elongation factor EF-G, a GTPase (COG0480): QUE44_RS12660 (WP_286214962.1, 704 aa)
- PrfB, Protein chain release factor PrfB (COG1186): QUE44_RS07315 (WP_286213850.1, 369 aa)
Not found in this genome: SUI1 (COG0023), Tsf (COG0264), InfB (COG0532), SUI2 (COG1093), GCD2 (COG1184), eRF1 (COG1503), GCD7 (COG1601), TIF6 (COG1976), EFB1 (COG2092), SelB (COG3276), PrfC (COG4108), TEF1 (COG5256), GCD11 (COG5257)
